Anaplerotic Reactions in Imhoffiella purpurea AK35
Subsystem of EMBL GEMs Imhoffiella purpurea AK35, a genome-scale metabolic model of Imhoffiella purpurea AK35. It holds 8 reactions and 8 genes.
The model file names no subsystems; reactions are grouped by the subsystem or pathway that their identifiers have in BiGG, VMH, KEGG or MetaCyc, so a group may be only a fragment of its pathway.

1. Isocitrate lyase (ICL), EC 4.1.3.1
   Isocitrate -> Glyoxylate + Succinate  (cytosol)
   Genes: WP_043749934.1

2. Malate synthase (MALS), EC 2.3.3.9
   Acetyl-CoA + Glyoxylate + H2O -> CoA + H+ + L-Malate  (cytosol)
   Genes: WP_043748896.1

3. Malic enzyme (NAD) (ME1), EC 1.1.1.39
   L-Malate + NAD+ -> CO2 + NADH + Pyruvate  (cytosol)
   Genes: WP_081763250.1

4. Malic enzyme (NADP) (ME2), EC 1.1.1.40
   L-Malate + NADP+ -> CO2 + NADPH + Pyruvate  (cytosol)
   Genes: WP_043748932.1

5. Inorganic diphosphatase (PPA), EC 3.6.1.1
   H2O + Diphosphate -> H+ + 2 Phosphate  (cytosol)
   Genes: WP_043748628.1 or WP_043750054.1

6. Inorganic triphosphatase (PPA2), EC 3.6.1.25
   H2O + Inorganic triphosphate -> H+ + Phosphate + Diphosphate  (cytosol)
   Genes: WP_043748628.1

7. Phosphoenolpyruvate carboxylase (PPC), EC 4.1.1.31
   CO2 + H2O + Phosphoenolpyruvate -> H+ + Oxaloacetate + Phosphate  (cytosol)
   Genes: WP_043753638.1

8. Phosphoenolpyruvate carboxykinase (PPCK), EC 4.1.1.49
   ATP + Oxaloacetate -> ADP + CO2 + Phosphoenolpyruvate  (cytosol)
   Genes: WP_043753742.1

Genes: WP_043749934.1, WP_043748896.1, WP_081763250.1, WP_043748932.1, WP_043748628.1, WP_043750054.1, WP_043753638.1, WP_043753742.1